A KEGG organism pathway
Organism: Leisingera caerulea (Prokaryotes > Bacteria > Alphaproteobacteria > Leisingera)
Derived from the reference map by orthology, which does not show that the pathway is active here.

[Reaction sequence 1 (genes listed for only part of it)]
Step 1: Pyruvate => (R)-2-Methylmalate. Reaction R07399. No gene is listed for this step.
Step 2: (R)-2-Methylmalate <=> 2-Methylmaleate. (R)-2-Methylmalate <=> 2-Methylmaleate + H2O (R03896, EC 4.2.1.35). Catalysed by 3-isopropylmalate/(R)-2-methylmalate dehydratase large subunit: leuC (K3721_01520); 3-isopropylmalate/(R)-2-methylmalate dehydratase small subunit: leuD (K3721_01515).
Step 3: 2-Methylmaleate <=> D-erythro-3-Methylmalate. 2-Methylmaleate + H2O <=> D-erythro-3-Methylmalate (R03898, EC 4.2.1.35). Catalysed by 3-isopropylmalate/(R)-2-methylmalate dehydratase large subunit: leuC; 3-isopropylmalate/(R)-2-methylmalate dehydratase small subunit: leuD.
Step 4: D-erythro-3-Methylmalate <=> 2-Oxobutanoate. 2-Oxobutanoate + CO2 + NADH + H+ <=> D-erythro-3-Methylmalate + NAD+ (R00994, EC 1.1.1.85). Catalysed by 3-isopropylmalate dehydrogenase: leuB (K3721_01500).

[Further reactions]
* Pyruvate => (S)-2-Acetolactate. (S)-2-Acetolactate + CO2 <=> 2 Pyruvate (R00226, EC 2.2.1.6). Catalysed by acetolactate synthase I/II/III large subunit: K3721_20840, K3721_10460, K3721_13905, K3721_20335, K3721_06855; acetolactate synthase I/III small subunit: ilvN (K3721_10465).
* Propanoyl-CoA + Glyoxylate <=> L-erythro-3-Methylmalyl-CoA (R00934, EC 4.1.3.24). Catalysed by malyl-CoA/(S)-citramalyl-CoA lyase: K3721_02490, K3721_16185.
* L-erythro-3-Methylmalyl-CoA <=> 2-Methylfumaryl-CoA. L-erythro-3-Methylmalyl-CoA <=> 2-Methylfumaryl-CoA + H2O (R05076, EC 4.2.1.148). Catalysed by 2-methylfumaryl-CoA hydratase: K3721_03450.
* Itaconate <=> Itaconyl-CoA. ATP + Itaconate + CoA <=> ADP + Orthophosphate + Itaconyl-CoA (R02404, EC 6.2.1.5). Catalysed by succinyl-CoA synthetase alpha subunit: sucD (K3721_03405); succinyl-CoA synthetase beta subunit: sucC (K3721_03415).
* (3S)-Citramalyl-CoA <=> Pyruvate. (3S)-Citramalyl-CoA <=> Acetyl-CoA + Pyruvate (R00237, EC 4.1.3.25). Catalysed by malyl-CoA/(S)-citramalyl-CoA lyase: K3721_02490, K3721_16185.

The pathway described above: C5-Branched dibasic acid metabolism - Leisingera caerulea
KEGG pathway lcae00660
Class: Metabolism > Carbohydrate metabolism
